# Protein homeostasis > proteolysis > metallopeptidase activities > aminopeptidase activities > M20-class IAA-amino acid hydrolase

Organism: Ananas comosus
Source: MapMan bin assignment (PLAZA 5.0)

Genes assigned to this bin (4):
LOC109711517, LOC109714182, LOC109715310, Aco011469

Identifier: 19.4.5.6.6
Parent bin: Protein homeostasis > proteolysis > metallopeptidase activities > aminopeptidase activities
